Citrulline biosynthesis

Organism: Cyanidioschyzon merolae
Source: Plant Reactome R-CME-1119495; GO: L-citrulline biosynthetic process (GO:0019240)

Inferred computationally, by protein orthology, from the curated rice pathway; names of forms and residue numbers follow that pathway's proteins.

Parent pathway: Amino acid biosynthesis

Steps in order:

Step 1. Glutaminase
Reaction: L-Gln + H2O -> L-Glu + NH3
Location: cytosol
Catalysed by: glutaminase, glutaminase activity (EC 3.5.1.2)
Where:
  L-Gln = L-glutamine zwitterion
  L-Glu = L-glutamate(1-)
  glutaminase = any of carA, CYME_CMM145C
Leads to: step 2

Step 2. glutamate 5-kinase
Reaction: L-Glu + ATP -> L-glutamate-5-phosphate + ADP
Location: cytosol
Catalysed by: CYME_CMQ024C, glutamate 5-kinase activity (EC 2.7.2.11)
Where:
  L-glutamate-5-phosphate = L-gamma-glutamyl phosphate
Leads to: step 3

Step 3. glutamate-5-semialdehyde dehydrogenase
Reaction: L-glutamate-5-phosphate + NADPH + H+ -> L-Glu5S + Pi + NADP+
Location: cytosol
Catalysed by: CYME_CMQ024C, glutamate-5-semialdehyde dehydrogenase (NADP+) activity (EC 1.2.1.41)
Where:
  L-Glu5S = L-glutamic 5-semialdehyde zwitterion
Leads to: step 4
Leads on, in another pathway, to: ornithine aminotransferase (in Proline biosynthesis V (from arginine))

Step 4. ornithine aminotransferase (L-glutamate-5-semialdehyde to L-ornithine)
Reaction: L-Glu + L-Glu5S -> L-Orn + 2OG
Location: cytosol
Where:
  L-Orn = L-ornithinium(1+)
  2OG = 2-oxoglutarate(2-)

Participating genes (3): CYME_CMM145C, CYME_CMQ024C, carA